# Mismatch repair - Paucilactobacillus oligofermentans
KEGG pathway lol03430
Organism: Paucilactobacillus oligofermentans (Prokaryotes > Bacteria > Bacilli > Paucilactobacillus)
Derived from the reference map by orthology, which does not show that the pathway is active here.
Class: Genetic Information Processing > Replication and repair

Genes
- mutS (LACOL_1258): DNA mismatch repair protein MutS [K03555]
- mutS2 (LACOL_1240): Recombination inhibitory protein MutS2 [K07456]
- mutL (LACOL_1257): DNA mismatch repair protein MutL [K03572]
- helD (LACOL_0411): Helicase IV HelD [K03657; EC 5.6.2.4]
- pcrA (LACOL_0529): ATP-dependent DNA helicase PcrA [K03657; EC 5.6.2.4]
- LACOL_1564: ATP-dependent DNA helicase replicase [K03657; EC 5.6.2.4]
- LACOL_0851: Exodeoxyribonuclease 7 large subunit [K03601; EC 3.1.11.6]
- LACOL_0852: Exodeoxyribonuclease 7 small subunit [K03602; EC 3.1.11.6]
- recJ (LACOL_1117): Single-stranded-DNA-specific exonuclease RecJ [K07462; EC 3.1.-.-]
- ssbA (LACOL_0008): Single-stranded DNA-binding protein SsbA [K03111]
- LACOL_0968: DNA polymerase III subunit alpha [K02337; EC 2.7.7.7]
- LACOL_1067: DNA polymerase subunit III PolC-type [K03763; EC 2.7.7.7]
- dnaN (LACOL_0002): DNA polymerase subunit beta III DnaN [K02338; EC 2.7.7.7]
- LACOL_1422: DNA polymerase III subunits gamma and tau [K02343; EC 2.7.7.7]
- LACOL_1137: DNA polymerase III delta subunit [K02340; EC 2.7.7.7]
- LACOL_1416: DNA-directed DNA polymerase III delta prime subunit [K02341; EC 2.7.7.7]
- LACOL_0794: Putative phage DNA polymerase III alpha subunit [K02342; EC 2.7.7.7]
- LACOL_1358: DNA polymerase III epsilon subunit [K02342; EC 2.7.7.7]
- ligA (LACOL_0530): DNA ligase LigA [K01972; EC 6.5.1.2]
- LACOL_1095: Type II DNA restriction-modification system methylase [K06223; EC 2.1.1.72]
